Araha.7395s0009 targets
Arabidopsis halleri, PlantRegMap

Method: promoter motif matches that lie in conserved elements or pass the FunTFBS conservation filter

Targets with a functional binding site (FunTFBS) (5):
Araha.1420s0017, Araha.15521s0010, Araha.15521s0011, Araha.35014s0001, Araha.5366s0016

Targets with a motif in a conserved element (30):
Araha.0138s0016, Araha.0246s0007, Araha.0283s0001, Araha.0626s0001, Araha.10219s0004, Araha.11285s0003, Araha.1252s0010, Araha.13311s0004, Araha.1578s0022, Araha.15870s0001, Araha.17470s0003, Araha.17470s0004, Araha.17647s0005, Araha.1790s0006, Araha.1807s0009, Araha.18775s0002, Araha.1975s0001, Araha.2301s0003, Araha.28557s0001, Araha.2878s0006, Araha.35193s0001, Araha.37045s0003, Araha.4851s0004, Araha.4851s0005, Araha.48675s0004,
Araha.5102s0011, Araha.6616s0009, Araha.8175s0012, Araha.8919s0003, Araha.9442s0004
